Organism: Cucumis sativus L.
Source: MapMan bin assignment (PLAZA 5.0)

Genes assigned to this bin (11):
CsaV3_1G007260, CsaV3_1G032370, CsaV3_1G041270, CsaV3_2G031660, CsaV3_3G030830, CsaV3_3G046630, CsaV3_4G007460, CsaV3_5G037080, CsaV3_6G007840, CsaV3_6G051810, CsaV3_7G034270

MapMan bin: RNA biosynthesis > transcriptional regulation > transcription factor (TIFY)
Identifier: 15.5.43
Parent bin: RNA biosynthesis > transcriptional regulation
